One subsystem of EMBL GEMs Dubosiella newyorkensis NYU BL A4, a genome-scale metabolic model of Dubosiella newyorkensis NYU BL A4: 27 reactions and 3 genes.
The model file names no subsystems; reactions are grouped by the subsystem or pathway that their identifiers have in BiGG, VMH, KEGG or MetaCyc, so a group may be only a fragment of its pathway.

1. Acetyl-CoA C-acetyltransferase, EC 2.3.1.9
   2 Acetyl-CoA <=> Acetoacetyl-CoA + CoA  (cytosol)
   Genes: BO225_RS10560 [WP_076342184_1]

2. 3-hydroxyacyl-CoA dehydrogenase (acetoacetyl-CoA), EC 1.1.1.35
   Acetoacetyl-CoA + H+ + NADH <=> (S)-3-Hydroxybutanoyl-CoA + NAD+  (cytosol)
   Genes: BO225_RS10585 [WP_076342189_1]

3. 3-hydroxyacyl-CoA dehydratase (3-hydroxybutanoyl-CoA), EC 4.2.1.55
   (S)-3-Hydroxybutanoyl-CoA <=> Crotonoyl-CoA + H2O  (cytosol)
   Genes: BO225_RS10590 [WP_076342190_1]

4. Acyl-CoA dehydrogenase (butanoyl-CoA), EC 1.3.99.3
   Butanoyl-CoA + FAD <=> Crotonoyl-CoA + FADH2  (cytosol)

5. Acetyl-CoA C-acyltransferase (butanoyl-CoA) (r), EC 2.3.1.9
   Acetyl-CoA + Butanoyl-CoA <=> 3-Oxohexanoyl-CoA + CoA  (cytosol)
   Genes: BO225_RS10560 [WP_076342184_1]

6. 3-hydroxyacyl-CoA dehydrogenase (3-oxohexanoyl-CoA), EC 1.1.1.35
   3-Oxohexanoyl-CoA + H+ + NADH <=> (S)-3-Hydroxyhexanoyl-CoA + NAD+  (cytosol)
   Genes: BO225_RS10585 [WP_076342189_1]

7. 3-hydroxyacyl-CoA dehydratase (3-hydroxyhexanoyl-CoA), EC 4.2.1.74
   (S)-3-Hydroxyhexanoyl-CoA <=> H2O + Trans-Hex-2-enoyl-CoA  (cytosol)
   Genes: BO225_RS10590 [WP_076342190_1]

8. Acyl-CoA dehydrogenase (hexanoyl-CoA), EC 1.3.99.3
   FAD + Hexanoyl-CoA (n-C6:0CoA) <=> FADH2 + Trans-Hex-2-enoyl-CoA  (cytosol)

9. Acetyl-CoA carboxylase, EC 6.4.1.2
   Acetyl-CoA + ATP + Bicarbonate => ADP + H+ + Malonyl-CoA + Phosphate  (cytosol)

10. Acyl-CoA dehydrogenase (octanoyl-CoA), EC 1.3.99.3
   FAD + Octanoyl-CoA (n-C8:0CoA) <=> FADH2 + Trans-Oct-2-enoyl-CoA  (cytosol)

11. 3-hydroxyacyl-CoA dehydratase (3-hydroxyoctanoyl-CoA), EC 4.2.1.74
   (S)-3-Hydroxyoctanoyl-CoA <=> H2O + Trans-Oct-2-enoyl-CoA  (cytosol)
   Genes: BO225_RS10590 [WP_076342190_1]

12. Acyl-CoA dehydrogenase (decanoyl-CoA), EC 1.3.99.3
   Decanoyl-CoA (n-C10:0CoA) + FAD <=> Trans-Dec-2-enoyl-CoA + FADH2  (cytosol)

13. 3-hydroxyacyl-CoA dehydratase (3-hydroxydecanoyl-CoA), EC 4.2.1.74
   (S)-3-Hydroxydecanoyl-CoA <=> Trans-Dec-2-enoyl-CoA + H2O  (cytosol)
   Genes: BO225_RS10590 [WP_076342190_1]

14. Acyl-CoA dehydrogenase (dodecanoyl-CoA), EC 1.3.99.3
   Dodecanoyl-CoA (n-C12:0CoA) + FAD => Trans-Dodec-2-enoyl-CoA + FADH2  (cytosol)

15. 3-hydroxyacyl-CoA dehydratase (3-hydroxydodecanoyl-CoA), EC 4.2.1.74
   (S)-3-Hydroxydodecanoyl-CoA <=> Trans-Dodec-2-enoyl-CoA + H2O  (cytosol)
   Genes: BO225_RS10590 [WP_076342190_1]

16. 3-cis-2-trans-enoyl-CoA isomerase, EC 5.3.3.8
   Tetradecenoyl-CoA (n-C14:1CoA) <=> Trans-Tetradec-2-enoyl-CoA  (cytosol)
   Genes: BO225_RS10590 [WP_076342190_1]

17. 3-hydroxyacyl-CoA dehydratase (3-hydroxytetradecanoyl-CoA), EC 4.2.1.74
   (S)-3-Hydroxytetradecanoyl-CoA <=> H2O + Trans-Tetradec-2-enoyl-CoA  (cytosol)
   Genes: BO225_RS10590 [WP_076342190_1]

18. 3-cis-2-trans-enoyl-CoA isomerase, EC 5.3.3.8
   Hexadecenoyl-CoA (n-C16:1CoA) <=> Trans-Hexadec-2-enoyl-CoA  (cytosol)
   Genes: BO225_RS10590 [WP_076342190_1]

19. 3-hydroxyacyl-CoA dehydratase (3-hydroxyhexadecanoyl-CoA), EC 4.2.1.74
   (S)-3-Hydroxyhexadecanoyl-CoA <=> H2O + Trans-Hexadec-2-enoyl-CoA  (cytosol)
   Genes: BO225_RS10590 [WP_076342190_1]

20. 3-cis-2-trans-enoyl-CoA isomerase, EC 5.3.3.8
   Octadecenoyl-CoA (n-C18:1CoA) <=> Trans-Octadec-2-enoyl-CoA  (cytosol)
   Genes: BO225_RS10590 [WP_076342190_1]

21. 3-hydroxyacyl-CoA dehydratase (3-hydroxyoctadecanoyl-CoA), EC 4.2.1.134
   (S)-3-Hydroxyoctadecanoyl-CoA <=> H2O + Trans-Octadec-2-enoyl-CoA  (cytosol)
   Genes: BO225_RS10590 [WP_076342190_1]

22. 3-hydroxyacyl-CoA dehydrogenase (3-oxooctanoyl-CoA), EC 1.1.1.35
   3-Oxooctanoyl-CoA + H+ + NADH <=> (S)-3-Hydroxyoctanoyl-CoA + NAD+  (cytosol)
   Genes: BO225_RS10585 [WP_076342189_1]

23. 3-hydroxyacyl-CoA dehydrogenase (3-oxodecanoyl-CoA), EC 1.1.1.35
   3-Oxodecanoyl-CoA + H+ + NADH <=> (S)-3-Hydroxydecanoyl-CoA + NAD+  (cytosol)
   Genes: BO225_RS10585 [WP_076342189_1]

24. 3-hydroxyacyl-CoA dehydrogenase (3-oxododecanoyl-CoA), EC 1.1.1.35
   3-Oxododecanoyl-CoA + H+ + NADH <=> (S)-3-Hydroxydodecanoyl-CoA + NAD+  (cytosol)
   Genes: BO225_RS10585 [WP_076342189_1]

25. 3-hydroxyacyl-CoA dehydrogenase (3-oxotetradecanoyl-CoA), EC 1.1.1.35
   3-Oxotetradecanoyl-CoA + H+ + NADH <=> (S)-3-Hydroxytetradecanoyl-CoA + NAD+  (cytosol)
   Genes: BO225_RS10585 [WP_076342189_1]

26. 3-hydroxyacyl-CoA dehydrogenase (3-oxohexadecanoyl-CoA), EC 1.1.1.35
   3-Oxohexadecanoyl-CoA + H+ + NADH <=> (S)-3-Hydroxyhexadecanoyl-CoA + NAD+  (cytosol)
   Genes: BO225_RS10585 [WP_076342189_1]

27. 3-hydroxyacyl-CoA dehydrogenase (3-oxooctadecanoyl-CoA), peroxisomal, EC 1.1.1.35
   3-Oxooctadecanoyl-CoA + H+ + NADH <=> (S)-3-Hydroxyoctadecanoyl-CoA + NAD+  (cytosol)
   Genes: BO225_RS10585 [WP_076342189_1]

Subsystem: Membrane Lipid Metabolism